Organism: Erythranthe guttata

Inferred computationally, by protein orthology, from the curated rice pathway; names of forms and residue numbers follow that pathway's proteins.

Steps:

(1) pyruvate + CoA-SH + NAD+ => acetyl-CoA + CO2 + NADH + H+
Inputs: PYR + CoA-SH + NAD+
Outputs: Ac-CoA + CO2 + NADH + H+
Takes place in: mitochondrial matrix
Enzyme or catalyst: PDH complex, obsolete pyruvate dehydrogenase activity
Where:
  PYR = pyruvate
  CoA-SH = coenzyme A(4-)
  Ac-CoA = acetyl-CoA(4-)
  PDH complex = complex of 12 LPD E3:FAD complex, 20 PDH E1 heterotetramer, 20 PDH E2 trimer
  LPD E3:FAD complex = complex of FAD, LPDE3
  LPDE3 = any of Homologues of LPDE3-1 (LOC_OS01G22520.1), Homologues of LPDE3-2 (LOC_OS05G06750.1)
  Homologues of LPDE3-1 (LOC_OS01G22520.1) = any of LPDE3-1 (LOC_OS01G22520.1) (Migut.N00020.1), LPDE3-1 (LOC_OS01G22520.1) (Migut.G00021.1)
  Homologues of LPDE3-2 (LOC_OS05G06750.1) = any of LPDE3-2 (LOC_OS05G06750.1) (Migut.N00020.1), LPDE3-2 (LOC_OS05G06750.1) (Migut.G00021.1)
  PDH E1 heterotetramer = complex of 2 Ghost homologue of PDHE1A, 2 Ghost homologue of PDHE1B, 2 FAD
  PDH E2 trimer = complex of 3 Ghost homologue of PDHE2
Leads on, in another pathway, to: oxaloacetate + acetyl-CoA + H2O => citrate + CoA-SH

Members (2): Migut.G00021.1, Migut.N00020.1

Pathway: Mitochondrial pyruvate metabolism
Plant Reactome R-MGU-1119351; GO: pyruvate catabolic process (GO:0042867)

Part of: Generation of precursor metabolites and energy